Araha.7279s0004 targets
Arabidopsis halleri, PlantRegMap

Method: promoter scan with the factor's binding motif, no further support

Genes with the motif in their promoter (188):
Araha.0110s0001 Araha.0122s0003 Araha.0173s0019 Araha.0310s0007 Araha.0310s0008 Araha.0568s0006 Araha.0568s0007 Araha.0656s0004 Araha.0689s0010 Araha.0689s0011 Araha.0850s0007 Araha.10499s0007 Araha.10656s0008 Araha.10789s0007 Araha.10789s0012 Araha.11267s0001 Araha.11267s0002 Araha.11325s0006 Araha.1138s0029 Araha.11523s0008 Araha.11551s0010 Araha.11630s0012 Araha.1192s0005 Araha.11948s0001 Araha.12494s0002
Araha.12757s0001 Araha.12798s0016 Araha.1295s0020 Araha.12985s0008 Araha.13094s0002 Araha.13125s0002 Araha.13125s0003 Araha.13178s0002 Araha.1407s0012 Araha.1407s0030 Araha.14169s0011 Araha.14169s0012 Araha.14256s0003 Araha.14290s0001 Araha.14524s0008 Araha.15521s0005 Araha.16110s0006 Araha.1612s0026 Araha.16723s0002 Araha.17080s0002 Araha.1713s0001 Araha.1713s0002 Araha.17470s0007 Araha.17508s0003 Araha.17802s0001
Araha.17825s0001 Araha.18004s0001 Araha.1807s0009 Araha.1811s0002 Araha.18192s0002 Araha.1832s0009 Araha.18435s0001 Araha.1854s0008 Araha.18623s0001 Araha.18937s0002 Araha.19195s0002 Araha.19199s0002 Araha.1929s0005 Araha.1964s0008 Araha.1985s0001 Araha.19926s0007 Araha.19926s0008 Araha.2031s0004 Araha.2044s0003 Araha.20765s0001 Araha.20765s0006 Araha.21183s0001 Araha.21275s0001 Araha.22350s0003 Araha.22556s0007
Araha.23599s0002 Araha.23622s0002 Araha.23803s0002 Araha.23987s0002 Araha.24359s0001 Araha.24369s0002 Araha.24457s0001 Araha.24857s0001 Araha.2504s0008 Araha.2506s0011 Araha.25491s0001 Araha.25874s0012 Araha.25874s0013 Araha.2596s0001 Araha.2603s0003 Araha.27014s0009 Araha.27704s0005 Araha.27810s0004 Araha.27964s0003 Araha.28244s0005 Araha.28272s0004 Araha.28272s0005 Araha.28422s0002 Araha.2977s0002 Araha.29818s0001
Araha.30213s0004 Araha.30214s0002 Araha.3034s0002 Araha.3034s0017 Araha.30916s0003 Araha.30916s0004 Araha.3091s0013 Araha.3134s0010 Araha.3134s0011 Araha.3147s0003 Araha.31655s0001 Araha.3205s0015 Araha.3205s0018 Araha.3205s0019 Araha.3205s0027 Araha.32369s0001 Araha.32519s0002 Araha.32749s0001 Araha.32801s0001 Araha.32821s0001 Araha.33356s0004 Araha.3362s0053 Araha.33985s0005 Araha.3403s0012 Araha.3449s0001
Araha.34586s0001 Araha.35209s0002 Araha.3538s0003 Araha.35580s0012 Araha.3626s0009 Araha.3811s0002 Araha.38628s0003 Araha.38956s0002 Araha.39200s0006 Araha.4056s0010 Araha.4080s0003 Araha.41631s0001 Araha.4168s0016 Araha.4260s0006 Araha.42864s0002 Araha.43445s0001 Araha.4414s0024 Araha.4430s0001 Araha.45005s0001 Araha.4543s0002 Araha.45874s0001 Araha.46031s0001 Araha.4647s0005 Araha.4647s0006 Araha.4685s0007
Araha.4736s0002 Araha.48675s0002 Araha.49879s0006 Araha.51711s0001 Araha.5318s0002 Araha.53453s0001 Araha.53589s0001 Araha.5436s0001 Araha.54754s0002 Araha.55002s0001 Araha.5777s0009 Araha.5843s0004 Araha.58822s0004 Araha.62027s0001 Araha.6213s0001 Araha.6236s0017 Araha.6366s0011 Araha.6542s0003 Araha.65784s0001 Araha.67155s0001 Araha.6872s0008 Araha.6872s0009 Araha.69480s0001 Araha.7020s0002 Araha.7076s0001
Araha.7206s0003 Araha.7206s0004 Araha.7305s0003 Araha.7505s0007 Araha.8311s0001 Araha.8407s0001 Araha.9089s0004 Araha.9569s0005 Araha.9585s0001 Araha.9617s0003 Araha.9698s0002 Araha.9836s0001 Araha.9836s0002
